Pathway: map04900 - Aspergillus puulaauensis
KEGG pathway apuu04900
Organism: Aspergillus puulaauensis (Eukaryotes > Fungi > Ascomycetes > Eurotiomycetes)
The steps and any description are KEGG's general ones. This genome's genes are matched to them by orthology.

[Genes]
- TGL1 (APUU_70972S): cholesterol esterase [K01052; EC 3.1.1.13]
- APUU_41343A: uncharacterized protein [K01054; EC 3.1.1.23]
- GCH1 (APUU_60683A): GTP cyclohydrolase 1 [K01495; EC 3.5.4.16]
- APUU_20727S: uncharacterized protein [K01593; EC 4.1.1.28, 4.1.1.105]
- RIM11 (APUU_10779S): regulator of ime2 [K03083; EC 2.7.11.26]
- SSB1 (APUU_21824A): heat shock protein Ssb1 [K03283]
- HSP70_2 (APUU_41232A): 70-kilodalton heat shock protein [K03283]
- HSP90 (APUU_60574A): heat shock protein 90 [K04079]
- PMK1 (APUU_60179A): MAP kinase Pmk1 [K04371; EC 2.7.11.24]
- GPB1 (APUU_12078A): guanine nucleotide-binding protein G(I)/G(S)/G(T) subunit beta-1 [K04536]
- GPA1 (APUU_11373S): guanine nucleotide-binding protein G(i) subunit alpha [K04630]
- GPA2 (APUU_50769S): guanine nucleotide-binding protein G(i) subunit alpha [K04630]
- RPD3 (APUU_70691S): histone deacetylase [K06067; EC 3.5.1.98]
- TOR1 (APUU_11027S): phosphatidylinositol kinase-related protein kinase Tor1 [K07203; EC 2.7.11.1]
- TUB2 (APUU_50560S): tubulin beta [K07375]
- RGR1 (APUU_80614S): mediator of RNA polymerase II transcription subunit 14 [K15156]
